Cytoskeleton organisation > microtubular network > microtubule Tubulin heterodimer formation > gamma-Tubulin Ring Complex (gamma-TuRC) > component GCP6
Gossypium hirsutum, MapMan bin assignment (PLAZA 5.0)

Identifier: 20.1.2.1.6
Parent bin: Cytoskeleton organisation > microtubular network > microtubule Tubulin heterodimer formation > gamma-Tubulin Ring Complex (gamma-TuRC)

Genes assigned to this bin (2):
- Gohir.D05G079200
- Gohir.A05G076400
